Carbohydrate-active enzymes of one genome, by CAZy family (locus or protein name [GenBank protein]).
Glycoside Hydrolases (GH) in 49 proteins; GlycosylTransferases (GT) in 42 proteins; Carbohydrate Esterases (CE) in 5 proteins; Carbohydrate-Binding Modules (CBM) in 8 proteins

GH1 (4): IG172_04640 (BglA) [QOH76529.1]; IG172_05650 (AscB) [QOH76709.1]; IG172_25025 (BglB) [QOH75656.1]; IG172_11845 [QOH77825.1]
GH2 (3): IG172_03185 (EbgA) [QOH76270.1]; IG172_11565 (UidA) [QOH77772.1]; IG172_18480 (LacZ) [QOH74486.1]
GH3 (2): IG172_14475 (NagZ) [QOH73750.1]; IG172_08650 (BglX) [QOH77256.1]
GH4 (2): IG172_10955 (CelF) [QOH77662.1]; IG172_22670 (MelA) [QOH75236.1]
GH8 (1): IG172_00980 (BcsZ) [QOH75854.1]
GH13 (4): IG172_12845 (YcjM) [QOH73459.1]; IG172_21315 (TreC) [QOH75002.1]; IG172_09900 (AmyA) [QOH77467.1]; IG172_00735 (MalS) [QOH75808.1]
GH23 (4): IG172_13820 (EmtA) [QOH73632.1]; IG172_06580 (MltF) [QOH76868.1]; IG172_04245 (MltC) [QOH77988.1]; IG172_20650 (SltY) [QOH74878.1]
GH23+CBM50+CBM50 (1): IG172_19550 (MltD) [QOH74680.1]
GH24 (2): IG172_23150 [QOH75327.1]; IG172_09545 [QOH77403.1]
GH25 (1): IG172_08800 [QOH77282.1]
GH31 (1): IG172_00240 (YicI) [QOH75717.1]
GH32 (1): IG172_07545 (CscA) [QOH77047.1]
GH37 (2): IG172_13800 (TreA) [QOH73628.1]; IG172_01040 [QOH75866.1]
GH38 (1): IG172_16635 (MngB) [QOH74149.1]
GH63 (1): IG172_03165 (YgjK) [QOH76266.1]
GH65 (1): IG172_12810 (YcjT) [QOH73452.1]
GH73 (1): IG172_14600 (FlgJ) [QOH73775.1]
GH77 (1): IG172_01575 (MalQ) [QOH75966.1]
GH102 (1): IG172_05130 (MltA) [QOH76613.1]
GH103 (1): IG172_05725 (MltB) [QOH76722.1]
GH104 (1): IG172_14215 [QOH73702.1]
GH108 (2): IG172_13285 [QOH73540.1]; IG172_26145 [QOH78349.1]
GH186 (2): IG172_14760 (MdoG) [QOH78081.1]; IG172_12445 (OpgD) [QOH77929.1]
GHnc (5): IG172_04920 [QOH76576.1]; IG172_00740 [QOH75809.1]; IG172_25605 [QOH78204.1]; IG172_22475 [QOH75201.1]; IG172_14525 (YceG) [QOH73760.1]
GT2 (9): IG172_14755 (MdoH) [QOH73805.1]; IG172_14880 (PgaC) [QOH73825.1]; IG172_18395 [QOH74471.1]; IG172_09030 (WcaE) [QOH77324.1]; IG172_08010 (ArnC) [QOH77138.1]; IG172_00970 (BcsA) [QOH75852.1]; IG172_09010 (WcaA) [QOH77320.1]; IG172_09145 [QOH78030.1]; IG172_00480 (WaaH) [QOH75763.1]
GT2+GT25 (1): IG172_19255 [QOH74630.1]
GT4 (5): IG172_00415 [QOH75751.1]; IG172_00440 [QOH75755.1]; IG172_22240 [QOH75162.1]; IG172_09055 (WcaI) [QOH77328.1]; IG172_09085 (WcaL) [QOH77334.1]
GT5 (1): IG172_01500 (GlgA) [QOH75953.1]
GT8 (2): IG172_00425 (WaaO) [QOH75753.1]; IG172_00435 [QOH75754.1]
GT9 (3): IG172_00450 (RfaC) [QOH75757.1]; IG172_00410 (RfaQ) [QOH75750.1]; IG172_00455 (RfaF) [QOH75758.1]
GT19 (1): IG172_19705 (LpxB) [QOH74705.1]
GT20 (1): IG172_10060 (OtsA) [QOH77493.1]
GT26 (1): IG172_24640 (RffM) [QOH75587.1]
GT28 (1): IG172_20155 (MurG) [QOH74790.1]
GT30 (1): IG172_00405 (WaaA) [QOH75749.1]
GT35 (2): IG172_01570 (MalP) [QOH75965.1]; IG172_01505 (GlgP) [QOH75954.1]
GT51 (4): IG172_01675 (MrcA) [QOH75986.1]; IG172_06775 (PbpC) [QOH76907.1]; IG172_19865 (MrcB) [QOH74734.1]; IG172_02505 (MtgA) [QOH76142.1]
GT56 (1): IG172_24650 (RffT) [QOH75589.1]
GT83 (1): IG172_07995 (ArnT) [QOH77135.1]
GT112 (1): IG172_25275 [QOH78249.1]
GT119 (2): IG172_17095 (MrdB) [QOH74228.1]; IG172_20160 (FtsW) [QOH74791.1]
GT120 (1): IG172_24645 (WzyE) [QOH75588.1]
GT121 (1): IG172_00445 (RfaL) [QOH75756.1]
GTnc (2): IG172_09020 (WcaC) [QOH77322.1]; IG172_17505 (NrfB) [QOH74304.1]
CE4+GH153 (1): IG172_14875 (PgaB) [QOH73824.1]
CE8 (1): IG172_16425 [QOH74117.1]
CE9 (2): IG172_16900 (NagA) [QOH74197.1]; IG172_02875 (NagA) [QOH76212.1]
CE11 (1): IG172_20125 (LpxC) [QOH74784.1]
CBM34+GH13 (1): IG172_18210 (MalZ) [QOH74437.1]
CBM48+GH13 (2): IG172_01485 (GlgB) [QOH75950.1]; IG172_01490 (GlgX) [QOH75951.1]
CBM50 (4): IG172_05485 (NlpD) [QOH76679.1]; IG172_10320 (MepM) [QOH77541.1]; IG172_05895 (KbP) [QOH76752.1]; IG172_04825 [QOH76564.1]

This is Escherichia coli C311.